DNA replication in Hydromonas duriensis

Class: Genetic information processing. Proteins placed by automatic annotation (unreviewed entries).

Member: ribonucleoside-diphosphate reductase (EC 1.17.4.1). Genes: DFR44_10955 (A0A4R6Y837)
  a 2'-deoxyribonucleoside 5'-diphosphate + [thioredoxin]-disulfide + H2O = a ribonucleoside 5'-diphosphate + [thioredoxin]-dithiol [RHEA:23252]
Other members. Genes: DFR44_10956 (A0A4R6Y851)
